Pathway: Taurine and hypotaurine metabolism - Halopiger xanaduensis
KEGG pathway hxa00430
Organism: Halopiger xanaduensis (Prokaryotes > Archaea > Methanobacteriota > Halopiger)
Projected from a reference pathway through KEGG orthologs, so not all of it need apply to this organism.
Class: Metabolism > Metabolism of other amino acids

Reactions:
* Sulfoacetyl-CoA => Sulfoacetaldehyde. Sulfoacetaldehyde + CoA + NADP+ <=> Sulfoacetyl-CoA + NADPH + H+ (R09557, EC 1.2.1.81). Catalysed by sulfoacetaldehyde dehydrogenase: Halxa_2456.
* Taurine => 5-L-Glutamyl-taurine. (5-L-Glutamyl)-peptide + Taurine <=> Peptide + 5-L-Glutamyl-taurine (R01687, EC 2.3.2.2). Catalysed by gamma-glutamyltranspeptidase / glutathione hydrolase: Halxa_3152.
* L-Alanine <=> Pyruvate. L-Alanine + NAD+ + H2O <=> Pyruvate + Ammonia + NADH + H+ (R00396, EC 1.4.1.1). Catalysed by alanine dehydrogenase: Halxa_1607.
